Organism: Cladophialophora carrionii. Proteins placed by automatic annotation (unreviewed entries).

Sub-pathway: D-glyceraldehyde 3-phosphate and acetaldehyde from 2-deoxy-alpha-D-ribose 1-phosphate
Step 2 of 2: deoxyribose-phosphate aldolase (EC 4.1.2.4). Genes: deoC (CLCR_10700, A0A1C1CXD9)
  2-deoxy-D-ribose 5-phosphate = D-glyceraldehyde 3-phosphate + acetaldehyde [RHEA:12821]

Pathway: 2-deoxy-D-ribose 1-phosphate degradation (carbohydrate degradation) in Cladophialophora carrionii.
